Organism: Mangrovivirga cuniculi R1DC9, genome GCF_005166025.1 (Bacteroidota); 8 of 12 orthologous groups of one pathway present.

- AtpA, FoF1-type ATP synthase, alpha subunit (COG0056; EC 7.1.2.2): DCC35_RS03055 (WP_137089409.1, 524 aa)
  ATP + H2O + 4 H(+)(in) = ADP + phosphate + 5 H(+)(out)
- AtpD, FoF1-type ATP synthase, beta subunit (COG0055; EC 7.1.2.2): DCC35_RS05860 (WP_137089904.1, 501 aa)
  ATP + H2O + 4 H(+)(in) = ADP + phosphate + 5 H(+)(out)
- AtpG, FoF1-type ATP synthase, gamma subunit (COG0224; EC 7.1.2.2): DCC35_RS03060 (WP_137089410.1, 296 aa)
  ATP + H2O + 4 H(+)(in) = ADP + phosphate + 5 H(+)(out)
- AtpH, FoF1-type ATP synthase, delta subunit (COG0712; EC 7.1.2.2): DCC35_RS03050 (WP_137089408.1, 178 aa)
  ATP + H2O + 4 H(+)(in) = ADP + phosphate + 5 H(+)(out)
- AtpC, FoF1-type ATP synthase, epsilon subunit (COG0355; EC 7.1.2.2): DCC35_RS05865 (WP_137089905.1, 83 aa)
  ATP + H2O + 4 H(+)(in) = ADP + phosphate + 5 H(+)(out)
- AtpB, FoF1-type ATP synthase, membrane subunit a (COG0356; EC 7.1.2.2): DCC35_RS03035 (WP_137089405.1, 350 aa)
  ATP + H2O + 4 H(+)(in) = ADP + phosphate + 5 H(+)(out)
- AtpF, FoF1-type ATP synthase, membrane subunit b or b' (COG0711; EC 7.1.2.2): DCC35_RS03045 (WP_137089407.1, 164 aa)
  ATP + H2O + 4 H(+)(in) = ADP + phosphate + 5 H(+)(out)
- AtpE, FoF1-type ATP synthase, membrane subunit c/Archaeal/vacuolar-type H+-ATPase, subunit K (COG0636; EC 7.1.2.2): DCC35_RS03040 (WP_137089406.1, 79 aa)
  ATP + H2O + 4 H(+)(in) = ADP + phosphate + 5 H(+)(out)
Not found in this genome: AtpI (COG3312), AtpZ (COG5336), Atp1 (COG5756), AtpR (COG5757)

Pathway or system: FoF1-type ATP synthase.
